Multi-process regulation > pyrophosphate homeostasis
Micromonas commoda, MapMan bin assignment (PLAZA 5.0)

Identifier: 27.6
Parent bin: Multi-process regulation
Child terms with annotated genes: Multi-process regulation > pyrophosphate homeostasis > plastidial pyrophosphatase (1); Multi-process regulation > pyrophosphate homeostasis > proton-translocating pyrophosphatase (VHP1) (1)

Multi-process regulation > pyrophosphate homeostasis > plastidial pyrophosphatase (1):
MCO16G586

Multi-process regulation > pyrophosphate homeostasis > proton-translocating pyrophosphatase (VHP1) (1):
MCO05G589
